Organism: Dorcoceras hygrometricum
Source: PlantRegMap
Method: promoter scan with the factor's binding motif, no further support

Genes with the motif in their promoter (140):
F511_00917, F511_01061, F511_01128, F511_01566, F511_01966, F511_02058, F511_02180, F511_02286, F511_02363, F511_02487, F511_02618, F511_02873, F511_02896, F511_03188, F511_03212, F511_03751, F511_04661, F511_04787, F511_04897, F511_05031, F511_05286, F511_05360, F511_05876, F511_06013, F511_06277,
F511_06280, F511_06399, F511_06589, F511_06755, F511_06756, F511_06868, F511_06984, F511_07128, F511_07155, F511_07347, F511_07413, F511_07546, F511_07835, F511_08012, F511_08088, F511_08089, F511_08531, F511_08814, F511_09076, F511_09231, F511_10424, F511_12053, F511_12521, F511_12624, F511_12819,
F511_13245, F511_13392, F511_14201, F511_14350, F511_14486, F511_14548, F511_14816, F511_15225, F511_15227, F511_15987, F511_16066, F511_16258, F511_16640, F511_16685, F511_17583, F511_17833, F511_17903, F511_17929, F511_18050, F511_18759, F511_18824, F511_18880, F511_19025, F511_19406, F511_19579,
F511_19685, F511_20039, F511_20346, F511_20409, F511_21151, F511_21157, F511_21248, F511_21455, F511_21548, F511_21776, F511_21936, F511_22225, F511_22864, F511_23675, F511_23692, F511_23774, F511_23829, F511_24281, F511_25689, F511_26518, F511_26588, F511_26751, F511_27193, F511_27403, F511_27427,
F511_28028, F511_29335, F511_30187, F511_30245, F511_30301, F511_30356, F511_30966, F511_31129, F511_32140, F511_32428, F511_33175, F511_33719, F511_33939, F511_34100, F511_34101, F511_35326, F511_35401, F511_36670, F511_37873, F511_38386, F511_38387, F511_39116, F511_39378, F511_40946, F511_40984,
F511_41230, F511_41277, F511_42379, F511_42537, F511_43883, F511_43941, F511_44085, F511_44112, F511_44852, F511_45755, F511_45884, F511_45932, F511_45982, F511_46738, F511_47444

Regulon: F511_01335 targets
